A KEGG organism pathway
Organism: Salinivibrio proteolyticus (Prokaryotes > Bacteria > other Gammaproteobacteria > Salinivibrio)
Derived from the reference map by orthology, which does not show that the pathway is active here.

[Genes]
* dnaQ (N7E60_03665): DNA polymerase III subunit epsilon [K02342; EC 2.7.7.7]
* N7E60_04910: 3'-5' exonuclease [K02342; EC 2.7.7.7]
* N7E60_13070: 3'-5' exonuclease [K02342; EC 2.7.7.7]
* dnaE (N7E60_03510): DNA polymerase III subunit alpha [K02337; EC 2.7.7.7]
* dnaX (N7E60_04975): DNA polymerase III subunit gamma/tau [K02343; EC 2.7.7.7]
* holB (N7E60_09135): DNA polymerase III subunit delta' [K02341; EC 2.7.7.7]
* holA (N7E60_03905): DNA polymerase III subunit delta [K02340; EC 2.7.7.7]
* N7E60_11595: DNA polymerase III subunit psi [K02344; EC 2.7.7.7]
* N7E60_02165: DNA polymerase III subunit chi [K02339; EC 2.7.7.7]
* dnaN (N7E60_00010): DNA polymerase III subunit beta [K02338; EC 2.7.7.7]
* N7E60_12695: replicative DNA helicase [K02314; EC 5.6.2.3]
* dnaG (N7E60_01840): DNA primase [K02316; EC 2.7.7.101]
* N7E60_01725: single-stranded DNA-binding protein [K03111]
* rnhA (N7E60_03660): ribonuclease HI [K03469; EC 3.1.26.4]
* rnhB (N7E60_03505): ribonuclease HII [K03470; EC 3.1.26.4]
* polA (N7E60_13500): DNA polymerase I [K02335; EC 2.7.7.7]
* ligA (N7E60_04055): NAD-dependent DNA ligase LigA [K01972; EC 6.5.1.2]

This pathway is DNA replication - Salinivibrio proteolyticus.
KEGG pathway spro03030
Class: Genetic Information Processing > Replication and repair
